Entner-Doudoroff pathway in Dinoroseobacter shibae DFL 12 DSM 16493

Genome GCF_000018145.1 (Alphaproteobacteria); 1 of 1 orthologous groups present.

- Eda, 2-keto-3-deoxy-6-phosphogluconate aldolase (COG0800; EC 4.1.2.14): DSHI_RS06330 (WP_012177913.1, 201 aa), DSHI_RS09005 (WP_012178440.1, 213 aa)
  2-dehydro-3-deoxy-6-phospho-D-gluconate = D-glyceraldehyde 3-phosphate + pyruvate
